A KEGG organism pathway
Organism: Hafnia paralvei (Prokaryotes > Bacteria > Enterobacteria > Hafnia)
The steps and any description are KEGG's general ones. This genome's genes are matched to them by orthology.
Only part of this genome's gene assignments is listed here.

Reactions:
  L-Tyrosine <=> 3-(4-Hydroxyphenyl)pyruvate. L-Tyrosine + 2-Oxoglutarate <=> 3-(4-Hydroxyphenyl)pyruvate + L-Glutamate (R00734, EC 2.6.1.1, 2.6.1.57, 2.6.1.9). Catalysed by aspartate aminotransferase: AL518_17275; histidinol-phosphate aminotransferase: AL518_01750, AL518_17805; aromatic-amino-acid transaminase: AL518_06520.
  Prephenate => 3-(4-Hydroxyphenyl)pyruvate. Prephenate + NAD+ <=> 3-(4-Hydroxyphenyl)pyruvate + CO2 + NADH + H+ (R01728, EC 1.3.1.12). Catalysed by chorismate mutase / prephenate dehydrogenase: tyrA (AL518_00600).

This pathway is Novobiocin biosynthesis - Hafnia paralvei.
KEGG pathway hpar00401
Class: Metabolism > Biosynthesis of other secondary metabolites
